Regulon: Peinf101Scf00889g02030 targets
Species: Petunia inflata
Database: PlantRegMap
Method: promoter scan with the factor's binding motif, no further support

Genes with the motif in their promoter (265):
Peinf101Ctg13754777g00005, Peinf101Ctg13798249g00004, Peinf101Scf00001g00023, Peinf101Scf00007g09003, Peinf101Scf00019g09003, Peinf101Scf00019g10003, Peinf101Scf00019g10004, Peinf101Scf00032g12002, Peinf101Scf00039g26017, Peinf101Scf00046g07002, Peinf101Scf00076g14015, Peinf101Scf00079g00020, Peinf101Scf00086g01006, Peinf101Scf00088t06001, Peinf101Scf00101g01037, Peinf101Scf00107t05001, Peinf101Scf00111g00035, Peinf101Scf00120g14032, Peinf101Scf00123g13008, Peinf101Scf00125g09013, Peinf101Scf00131g01012, Peinf101Scf00145g17002, Peinf101Scf00146g05036, Peinf101Scf00150g04013, Peinf101Scf00151g00004,
Peinf101Scf00167g08008, Peinf101Scf00168g02010, Peinf101Scf00193g14015, Peinf101Scf00197g28023, Peinf101Scf00198g07020, Peinf101Scf00206g01010, Peinf101Scf00211g03011, Peinf101Scf00211g04004, Peinf101Scf00226g27004, Peinf101Scf00229g04017, Peinf101Scf00229g09006, Peinf101Scf00231g07028, Peinf101Scf00236g09003, Peinf101Scf00255g10028, Peinf101Scf00256g09004, Peinf101Scf00259g03007, Peinf101Scf00262g05009, Peinf101Scf00267g02032, Peinf101Scf00267g11002, Peinf101Scf00269g04015, Peinf101Scf00289g11005, Peinf101Scf00300g14001, Peinf101Scf00303g15009, Peinf101Scf00318g10010, Peinf101Scf00331g05013,
Peinf101Scf00336g06017, Peinf101Scf00336g23037, Peinf101Scf00338g13008, Peinf101Scf00359g08036, Peinf101Scf00360g02033, Peinf101Scf00364g01020, Peinf101Scf00370g07014, Peinf101Scf00371g01021, Peinf101Scf00384g08034, Peinf101Scf00391g00004, Peinf101Scf00411g00042, Peinf101Scf00415g08020, Peinf101Scf00416g03023, Peinf101Scf00424g01011, Peinf101Scf00435g06006, Peinf101Scf00435g12016, Peinf101Scf00439g09007, Peinf101Scf00445g00014, Peinf101Scf00445g01024, Peinf101Scf00446g00030, Peinf101Scf00457g13004, Peinf101Scf00457g14001, Peinf101Scf00463g03011, Peinf101Scf00464g06009, Peinf101Scf00468g05022,
Peinf101Scf00472g01009, Peinf101Scf00482g01022, Peinf101Scf00487g06012, Peinf101Scf00495g03010, Peinf101Scf00504g13011, Peinf101Scf00524g00005, Peinf101Scf00528g01013, Peinf101Scf00531g01015, Peinf101Scf00540g08006, Peinf101Scf00543g09008, Peinf101Scf00545g03028, Peinf101Scf00556g00005, Peinf101Scf00557g00013, Peinf101Scf00559g04019, Peinf101Scf00559g11010, Peinf101Scf00559g14011, Peinf101Scf00567g03050, Peinf101Scf00567g04036, Peinf101Scf00567g05019, Peinf101Scf00586g01015, Peinf101Scf00590g20034, Peinf101Scf00600g00016, Peinf101Scf00610g12009, Peinf101Scf00614g05003, Peinf101Scf00620g06004,
Peinf101Scf00622g08001, Peinf101Scf00639g06008, Peinf101Scf00650g18008, Peinf101Scf00650g19032, Peinf101Scf00650g21042, Peinf101Scf00650g21046, Peinf101Scf00655g01003, Peinf101Scf00657g03027, Peinf101Scf00661g02041, Peinf101Scf00665g03037, Peinf101Scf00665g15023, Peinf101Scf00670g09024, Peinf101Scf00671g04019, Peinf101Scf00692g03015, Peinf101Scf00713g01023, Peinf101Scf00723g01013, Peinf101Scf00726g04019, Peinf101Scf00731g00004, Peinf101Scf00731g01006, Peinf101Scf00734g01017, Peinf101Scf00734g05021, Peinf101Scf00735g00009, Peinf101Scf00737g02022, Peinf101Scf00756g05053, Peinf101Scf00762g01006,
Peinf101Scf00763g01022, Peinf101Scf00792g06030, Peinf101Scf00797g12004, Peinf101Scf00797g12014, Peinf101Scf00821g02022, Peinf101Scf00822g00017, Peinf101Scf00832g00020, Peinf101Scf00835g06020, Peinf101Scf00837g09007, Peinf101Scf00845g01013, Peinf101Scf00845g01014, Peinf101Scf00871g04014, Peinf101Scf00879g08001, Peinf101Scf00879g08023, Peinf101Scf00879g10016, Peinf101Scf00889g05005, Peinf101Scf00902g01028, Peinf101Scf00925g15017, Peinf101Scf00926g08025, Peinf101Scf00931g01012, Peinf101Scf00947g02007, Peinf101Scf00962g01036, Peinf101Scf00962g11026, Peinf101Scf00990g02033, Peinf101Scf00999g03040,
Peinf101Scf01011g00006, Peinf101Scf01016g03001, Peinf101Scf01033g00009, Peinf101Scf01035g06059, Peinf101Scf01035g06062, Peinf101Scf01046t04001, Peinf101Scf01065g01053, Peinf101Scf01077g07007, Peinf101Scf01115g01029, Peinf101Scf01118g07007, Peinf101Scf01123g13007, Peinf101Scf01142g06037, Peinf101Scf01153g04001, Peinf101Scf01183g00007, Peinf101Scf01183g00010, Peinf101Scf01186g03017, Peinf101Scf01214g04051, Peinf101Scf01226g00008, Peinf101Scf01234g05029, Peinf101Scf01329g04013, Peinf101Scf01350t00001, Peinf101Scf01416g02027, Peinf101Scf01444g00019, Peinf101Scf01452g15024, Peinf101Scf01468g09007,
Peinf101Scf01469g02026, Peinf101Scf01482g00034, Peinf101Scf01491g04014, Peinf101Scf01519g03008, Peinf101Scf01520g01012, Peinf101Scf01529g03005, Peinf101Scf01553g03013, Peinf101Scf01565g02010, Peinf101Scf01572g00007, Peinf101Scf01617g01012, Peinf101Scf01671g03036, Peinf101Scf01701g03022, Peinf101Scf01703g01018, Peinf101Scf01734g02029, Peinf101Scf01734g03043, Peinf101Scf01734g06052, Peinf101Scf01813g00010, Peinf101Scf01820g00006, Peinf101Scf01844g00029, Peinf101Scf01844t00001, Peinf101Scf01849g01002, Peinf101Scf01862g04051, Peinf101Scf01894g00006, Peinf101Scf01933g02017, Peinf101Scf01943g00002,
Peinf101Scf01943g00019, Peinf101Scf01969t05001, Peinf101Scf01996g01016, Peinf101Scf02042g00003, Peinf101Scf02137g00058, Peinf101Scf02160g05008, Peinf101Scf02242g00026, Peinf101Scf02242g00027, Peinf101Scf02326g03025, Peinf101Scf02361t00001, Peinf101Scf02382g04040, Peinf101Scf02395g02053, Peinf101Scf02395g03056, Peinf101Scf02467g00005, Peinf101Scf02470g01041, Peinf101Scf02474g00011, Peinf101Scf02502g04006, Peinf101Scf02502g04057, Peinf101Scf02534g03016, Peinf101Scf02545g01021, Peinf101Scf02563g00002, Peinf101Scf02578g01016, Peinf101Scf02621g00013, Peinf101Scf02652g00073, Peinf101Scf02678g00026,
Peinf101Scf02706g02004, Peinf101Scf02712g02026, Peinf101Scf02756g00031, Peinf101Scf02764g00025, Peinf101Scf02941g00011, Peinf101Scf02989g00008, Peinf101Scf03039g03012, Peinf101Scf03123g00011, Peinf101Scf03147g00016, Peinf101Scf03230g00020, Peinf101Scf03311g00024, Peinf101Scf03346g00010, Peinf101Scf03510g01020, Peinf101Scf03526t03001, Peinf101Scf03634g00007, Peinf101Scf03661g00029, Peinf101Scf03674g00010, Peinf101Scf03700g00027, Peinf101Scf03855g00033, Peinf101Scf03927g00004, Peinf101Scf04103g00071, Peinf101Scf04235g00002, Peinf101Scf04269g00035, Peinf101Scf04383g00007, Peinf101Scf04403g01005,
Peinf101Scf04432g00003, Peinf101Scf04519g02015, Peinf101Scf05095g00025, Peinf101Scf05130g00017, Peinf101Scf05179g00027, Peinf101Scf05410g01036, Peinf101Scf05577g00004, Peinf101Scf05608t00001, Peinf101Scf06079g00017, Peinf101Scf06817g00007, Peinf101Scf08416g00005, Peinf101Scf10361g00004, Peinf101Scf14789g00003, Peinf101Scf16758g00001, Peinf101Scf18903g00001
